Pathway: Cyanoamino acid metabolism - Allomeiothermus silvanus
KEGG pathway msv00460
Organism: Allomeiothermus silvanus (Prokaryotes > Bacteria > Deinococcota > Allomeiothermus)
Projected from a reference pathway through KEGG orthologs, so not all of it need apply to this organism.
Class: Metabolism > Metabolism of other amino acids

Reactions:
  3-Cyano-L-alanine => gamma-Glutamyl-beta-cyanoalanine. 3-Cyano-L-alanine + L-Glutamate <=> gamma-Glutamyl-beta-cyanoalanine + H2O (R03970, EC 2.3.2.2). Catalysed by gamma-glutamyltranspeptidase / glutathione hydrolase: Mesil_1726.
  3-Aminopropiononitrile => gamma-Glutamyl-beta-aminopropiononitrile. 3-Aminopropiononitrile + L-Glutamate <=> gamma-Glutamyl-beta-aminopropiononitrile + H2O (R03971, EC 2.3.2.2). Catalysed by gamma-glutamyltranspeptidase / glutathione hydrolase: Mesil_1726.
  Dhurrin => (S)-4-Hydroxymandelonitrile. Dhurrin + H2O <=> (S)-4-Hydroxymandelonitrile + beta-D-Glucose (R10035, EC 3.2.1.21). Catalysed by beta-glucosidase: Mesil_0456, Mesil_0692.
  Glycine <=> L-Serine. 5,10-Methylenetetrahydrofolate + Glycine + H2O <=> Tetrahydrofolate + L-Serine (R00945, EC 2.1.2.1). Catalysed by glycine hydroxymethyltransferase: Mesil_0959.
  Prunasin => Mandelonitrile. Prunasin + H2O <=> Mandelonitrile + D-Glucose (R02558, EC 3.2.1.21). Catalysed by beta-glucosidase: Mesil_0456, Mesil_0692.
  Amygdalin => Prunasin. Prunasin + D-Glucose <=> Amygdalin + H2O (R02985, EC 3.2.1.21). Catalysed by beta-glucosidase: Mesil_0456, Mesil_0692.
  Lotaustralin => (2R)-2-Hydroxy-2-methylbutanenitrile. Lotaustralin + H2O <=> (2R)-2-Hydroxy-2-methylbutanenitrile + beta-D-Glucose (R10039, EC 3.2.1.21). Catalysed by beta-glucosidase: Mesil_0456, Mesil_0692.
  Linamarin => Acetone cyanohydrin. Linamarin + H2O <=> Acetone cyanohydrin + beta-D-Glucose (R10040, EC 3.2.1.21). Catalysed by beta-glucosidase: Mesil_0456, Mesil_0692.

Compounds on the reference map, across all species:
Ammonia; Glycine; L-Aspartate; L-Serine; L-Phenylalanine; L-Tyrosine; L-Cysteine; L-Asparagine; L-Valine; Glutamate; L-Isoleucine; Formamide; Mandelonitrile; Prunasin; Hydrogen cyanide; Alanine; Linamarin; 3-Cyano-L-alanine; Acetone cyanohydrin; N-Hydroxy-L-tyrosine; (E)-2-Methylpropanal oxime; (S)-4-Hydroxymandelonitrile; (E)-4-Hydroxyphenylacetaldoxime; Dhurrin; 3-Aminopropiononitrile; gamma-Glutamyl-beta-cyanoalanine; alpha-Aminopropiononitrile; gamma-Amino-gamma-cyanobutanoate; gamma-Glutamyl-beta-aminopropiononitrile; Amygdalin; Lotaustralin; N,N-Dihydroxy-L-tyrosine; Phenylacetonitrile; (Z)-Phenylacetaldehyde oxime; (2R)-2-Hydroxy-2-methylbutanenitrile; (E)-2-Methylbutanal oxime; N-Hydroxy-L-phenylalanine; (E)-Phenylacetaldoxime; N,N-Dihydroxy-L-phenylalanine; N-Hydroxy-L-isoleucine; N,N-Dihydroxy-L-isoleucine; (Z)-2-Methylbutanal oxime; N-Hydroxy-L-valine; N,N-Dihydroxy-L-valine; (Z)-2-Methylpropanal oxime

Related pathways:
  Alanine, aspartate and glutamate metabolism; Glycine, serine and threonine metabolism; Cysteine and methionine metabolism; Valine, leucine and isoleucine biosynthesis; Tyrosine metabolism; Phenylalanine metabolism; beta-Alanine metabolism; Selenocompound metabolism; D-Amino acid metabolism; Glutathione metabolism; Nitrogen metabolism
